1,4-dihydroxy-2-naphthoate biosynthesis in Flavobacterium rakeshii

Class: Quinol/quinone metabolism. Proteins placed by automatic annotation (unreviewed entries).

Sub-pathway: 1,4-dihydroxy-2-naphthoate from chorismate
Step 2 of 7: 2-succinyl-5-enolpyruvyl-6-hydroxy-3-cyclohexene-1-carboxylic-acid synthase (EC 2.2.1.9). Genes: menD (GN157_02065, A0A6N8H871)
  isochorismate + 2-oxoglutarate + H(+) = 5-enolpyruvoyl-6-hydroxy-2-succinyl-cyclohex-3-ene-1-carboxylate + CO2 [RHEA:25593]
Step 6 of 7: 1,4-dihydroxy-2-naphthoyl-CoA synthase (EC 4.1.3.36). Genes: menB (GN157_02045, A0A6N8HD74)
  2-succinylbenzoyl-CoA + H(+) = 1,4-dihydroxy-2-naphthoyl-CoA + H2O [RHEA:26562]
